Organism: Rubinisphaera brasiliensis DSM 5305, genome GCF_000165715.2 (Planctomycetota); 6 of 11 orthologous groups of one pathway present.

- ThiC, 4-amino-2-methyl-5-hydroxymethylpyrimidine (HMP) synthase ThiC (COG0422; EC 4.1.99.17): PLABR_RS02440 (WP_013626852.1, 599 aa)
- ThiS, Sulfur carrier protein ThiS (COG2104): PLABR_RS19040 (WP_013630099.1, 75 aa), PLABR_RS20210 (WP_013630321.1, 66 aa)
- ThiE, Thiamine monophosphate synthase (COG0352; EC 2.5.1.3): PLABR_RS20370 (WP_013630355.1, 352 aa)
- ThiG, Thiazole synthase ThiGH, ThiG subunit (COG2022; EC 2.8.1.10): PLABR_RS20205 (WP_013630320.1, 275 aa)
- ThiH, 2-iminoacetate synthase ThiH (COG1060; EC 4.1.99.19): PLABR_RS06700 (WP_013627680.1, 375 aa), PLABR_RS06810 (WP_013627702.1, 381 aa)
- ThiL, Thiamine monophosphate kinase (COG0611; EC 2.7.4.16): PLABR_RS11835 (WP_052299431.1, 298 aa)
Not found in this genome: ThiD (COG0351), ThiI (COG0301), ThiM (COG2145), ThiN (COG1564), ThiR (COG1992)

Pathway or system: Thiamine biosynthesis.
